# Amino acid metabolism > biosynthesis > serine family > glycine > serine hydroxymethyltransferase (SHM)

Organism: Actinidia chinensis
Source: MapMan bin assignment (PLAZA 5.0)

Genes assigned to this bin (3):
- Actinidia26155
- Actinidia21260
- Actinidia35840

Identifier: 4.1.4.3.1
Parent bin: Amino acid metabolism > biosynthesis > serine family > glycine
